AGORA2 Lactobacillus ruminis ERR2221355: Pyruvate metabolism
Organism: Lactobacillus ruminis ERR2221355
13 reactions and 16 genes.
Reactions are grouped by the subsystem they have in other AGORA2 strains.

- Acetaldehyde + CoA + NAD+ <-> Acetyl-CoA + H+ + NADH in the cytoplasm. acetaldehyde dehydrogenase (acetylating) (EC 1.2.1.10), encoded by ERR2221355.contigs.RAST.CDS.202 or ERR2221355.contigs.RAST.CDS.1445.
- Acetyl-CoA + Carboxybiotin-carboxyl-carrier protein -> Holocarboxylase (biotin covalent bound to Lys residue of apoC) + Malonyl-CoA in the cytoplasm. Acetyl-CoA:carbon-dioxide ligase (ADP-forming) (EC 6.4.1.2), encoded by ERR2221355.contigs.RAST.CDS.530 and ERR2221355.contigs.RAST.CDS.531.
- Acetyl-CoA + phosphate <-> Acetyl phosphate + CoA in the cytoplasm. phosphotransacetylase (EC 2.3.1.8), encoded by ERR2221355.contigs.RAST.CDS.1699.
- Acetate + ATP <-> Acetyl phosphate + ADP in the cytoplasm. acetate kinase (EC 2.7.2.1), encoded by ERR2221355.contigs.RAST.CDS.441 or ERR2221355.contigs.RAST.CDS.366.
- Acetyl phosphate + H2O -> Acetate + H+ + phosphate in the cytoplasm. acylphosphatase (2) (EC 3.6.1.7), encoded by ERR2221355.contigs.RAST.CDS.984 or ERR2221355.contigs.RAST.CDS.632.
- D-Glyceraldehyde + H+ + NADH <-> Glycerol + NAD+ in the cytoplasm. alcohol dehydrogenase (glycerol) (EC 1.1.1.1), encoded by ERR2221355.contigs.RAST.CDS.1445 or ERR2221355.contigs.RAST.CDS.228 or ERR2221355.contigs.RAST.CDS.409 or ERR2221355.contigs.RAST.CDS.202.
- 2 Ferricytochrome c + D-lactate -> 2 Ferrocytochrome C + 2 H+ + Pyruvate in the cytoplasm. D-Lactate dehydrogenase irreversible (EC 1.1.2.4, 1.1.2.5), encoded by ERR2221355.contigs.RAST.CDS.770.
- D-lactate + NAD+ <-> H+ + NADH + Pyruvate in the cytoplasm. D-Lactate Dehydrogenase (EC 1.1.1.28), encoded by ERR2221355.contigs.RAST.CDS.770.
- CoA + Pyruvate -> Acetyl-CoA + Formate in the cytoplasm. pyruvate formate lyase (EC 2.3.1.54), encoded by ERR2221355.contigs.RAST.CDS.296 or ERR2221355.contigs.RAST.CDS.297.
- D-lactate + Ubiquinone-8 -> Pyruvate + Ubiquinol-8 in the cytoplasm. D-lactate dehydrogenase (EC 1.1.2.4), encoded by ERR2221355.contigs.RAST.CDS.770.
- 2 Ferricytochrome c + L-lactate -> 2 Ferrocytochrome C + 2 H+ + Pyruvate in the cytoplasm. L-Lactate dehydrogenase, irreversible, encoded by ERR2221355.contigs.RAST.CDS.334 or ERR2221355.contigs.RAST.CDS.1572.
- L-lactate + Ubiquinone-8 -> Pyruvate + Ubiquinol-8 in the cytoplasm. L-Lactate dehydrogenase (ubiquinone) (EC 1.1.2.3), encoded by ERR2221355.contigs.RAST.CDS.334 or ERR2221355.contigs.RAST.CDS.1572.
- L-lactate + Menaquinone 8 -> Menaquinol 8 + Pyruvate in the cytoplasm. L-Lactate dehydrogenase (menaquinone) (EC 1.1.2.3), encoded by ERR2221355.contigs.RAST.CDS.334 or ERR2221355.contigs.RAST.CDS.1572.